Organism: Ignavigranum ruoffiae CPL 242382-20, genome GCF_023195815.2 (Bacilli); 7 of 15 orthologous groups of one pathway present.

- AccB, Biotin carboxyl carrier protein (COG0511): M0R79_RS03295 (WP_248416448.1, 543 aa)
- FabG, 3-oxoacyl-[acyl-carrier-protein] reductase (COG1028; EC 1.1.1.100): M0R79_RS01980 (WP_248416635.1, 266 aa), M0R79_RS06885 (WP_248415889.1, 258 aa), M0R79_RS07530 (WP_248415776.1, 255 aa), M0R79_RS07940 (WP_092571222.1, 293 aa)
  a (3R)-hydroxyacyl-[ACP] + NADP(+) = a 3-oxoacyl-[ACP] + NADPH + H(+)
- PaaJ, Acetyl-CoA acetyltransferase (COG0183; EC 2.3.1.9): M0R79_RS00965 (WP_248416800.1, 395 aa), M0R79_RS07445 (WP_248415791.1, 415 aa), M0R79_RS07615 (WP_092571345.1, 392 aa)
  2 acetyl-CoA = acetoacetyl-CoA + CoA
- FadB, 3-hydroxyacyl-CoA dehydrogenase (COG1250; EC 1.1.1.35): M0R79_RS00960 (WP_248416801.1, 752 aa), M0R79_RS07455 (WP_248415790.1, 287 aa), M0R79_RS07470 (WP_248415787.1, 287 aa), M0R79_RS07610 (WP_092571347.1, 282 aa)
  a (3S)-3-hydroxyacyl-CoA + NAD(+) = a 3-oxoacyl-CoA + NADH + H(+)
- CaiD, Enoyl-CoA hydratase/carnithine racemase (COG1024; EC 4.2.1.17;EC 4.2.1.149): M0R79_RS00960 (WP_248416801.1, 752 aa), M0R79_RS00970 (WP_248416799.1, 253 aa), M0R79_RS07465 (WP_248415788.1, 316 aa), M0R79_RS07605 (WP_248415766.1, 261 aa)
  (1) a 4-saturated-(3S)-3-hydroxyacyl-CoA = a (3E)-enoyl-CoA + H2O. (2) a (3S)-3-hydroxyacyl-CoA = a (2E)-enoyl-CoA + H2O; (R)-carnitinyl-CoA = crotonobetainyl-CoA + H2O
- CaiA, Acyl-CoA dehydrogenase (COG1960; EC 1.3.99.-): M0R79_RS00955 (WP_248416802.1, 401 aa), M0R79_RS07450 (WP_092571939.1, 406 aa), M0R79_RS07590 (WP_092571355.1, 402 aa)
- AcpP, Acyl carrier protein (COG0236): M0R79_RS03280 (WP_092570355.1, 75 aa), M0R79_RS05200 (WP_092569658.1, 91 aa)
Not found in this genome: AccA (COG0825), AccC (COG0439), AccD (COG0777), FabD (COG0331), FabH (COG0332), FabA (COG0764), FabI (COG0623), FabB (COG0304)

Pathway or system: Fatty acids biosynthesis.
